Organism: Setaria italica
Source: PlantRegMap (part 1 of 2)
Method: promoter motif matches that lie in conserved elements or pass the FunTFBS conservation filter

Targets with a functional binding site (FunTFBS) (457):
Seita.7G192200, Seita.2G162700, Seita.9G059600, Seita.4G243200, Seita.9G382200, Seita.5G272700, Seita.8G170600, Seita.5G193600, Seita.4G048900, Seita.2G255700, Seita.6G195400, Seita.2G141800, Seita.1G020700, Seita.1G169700, Seita.3G053400, Seita.6G074000, Seita.4G002100, Seita.9G475500, Seita.4G082800, Seita.4G060900, Seita.7G177200, Seita.3G039200, Seita.2G124300, Seita.2G416100, Seita.6G111500,
Seita.2G333300, Seita.1G049100, Seita.9G306500, Seita.4G027000, Seita.2G160100, Seita.1G033000, Seita.4G073800, Seita.9G117500, Seita.1G216900, Seita.7G274300, Seita.6G059400, Seita.7G167100, Seita.9G197200, Seita.2G348700, Seita.4G057100, Seita.5G163700, Seita.6G037000, Seita.6G007400, Seita.7G004800, Seita.9G152100, Seita.9G200000, Seita.3G392500, Seita.4G087400, Seita.8G191000, Seita.4G038800,
Seita.5G213500, Seita.9G182100, Seita.6G065700, Seita.3G229100, Seita.6G213800, Seita.9G090100, Seita.1G027300, Seita.8G132100, Seita.2G388300, Seita.5G037300, Seita.4G126000, Seita.1G004200, Seita.3G286400, Seita.6G224900, Seita.4G118900, Seita.7G227100, Seita.3G034600, Seita.9G305300, Seita.4G087800, Seita.5G141500, Seita.9G328800, Seita.4G162700, Seita.2G063900, Seita.9G569200, Seita.3G039100,
Seita.1G080600, Seita.2G053800, Seita.5G280300, Seita.6G224100, Seita.9G052600, Seita.3G347800, Seita.9G558300, Seita.4G108500, Seita.2G046800, Seita.2G240000, Seita.2G298800, Seita.1G361100, Seita.3G142500, Seita.9G033200, Seita.6G012900, Seita.1G178600, Seita.5G313700, Seita.3G357900, Seita.1G069600, Seita.4G200900, Seita.4G108200, Seita.5G428500, Seita.3G279500, Seita.1G304500, Seita.3G157800,
Seita.2G023000, Seita.3G080100, Seita.2G337600, Seita.5G174900, Seita.3G182700, Seita.7G079000, Seita.2G281500, Seita.2G035800, Seita.3G024500, Seita.1G184700, Seita.3G368400, Seita.3G197400, Seita.1G346400, Seita.7G216300, Seita.9G164300, Seita.9G190200, Seita.3G010800, Seita.9G440400, Seita.2G440400, Seita.5G343500, Seita.9G314400, Seita.7G160900, Seita.8G158500, Seita.5G321600, Seita.8G140300,
Seita.5G270800, Seita.3G118700, Seita.3G169800, Seita.1G111000, Seita.3G172400, Seita.2G331700, Seita.8G065800, Seita.2G366600, Seita.7G308800, Seita.9G192200, Seita.1G363300, Seita.5G037400, Seita.5G068100, Seita.4G016400, Seita.2G009200, Seita.1G116800, Seita.3G062300, Seita.1G075400, Seita.1G074200, Seita.6G113300, Seita.4G204200, Seita.5G464400, Seita.8G018500, Seita.2G023700, Seita.4G220700,
Seita.2G140500, Seita.1G103300, Seita.2G009900, Seita.5G282000, Seita.8G207900, Seita.2G014500, Seita.1G075500, Seita.7G234000, Seita.2G322000, Seita.1G054900, Seita.4G282000, Seita.6G076100, Seita.3G036800, Seita.7G146100, Seita.5G182300, Seita.7G239300, Seita.3G206800, Seita.8G086200, Seita.7G037100, Seita.5G467400, Seita.9G316800, Seita.7G264700, Seita.2G037700, Seita.5G287700, Seita.3G084400,
Seita.4G046900, Seita.5G437700, Seita.5G001200, Seita.1G314700, Seita.3G006700, Seita.8G114300, Seita.9G534000, Seita.3G136000, Seita.9G095000, Seita.4G059600, Seita.9G396200, Seita.9G175900, Seita.6G191900, Seita.1G344300, Seita.7G028600, Seita.6G019100, Seita.2G385200, Seita.7G057600, Seita.2G346900, Seita.3G385100, Seita.7G128200, Seita.1G331800, Seita.2G048700, Seita.1G076900, Seita.9G298300,
Seita.9G249100, Seita.2G411600, Seita.3G229200, Seita.4G057800, Seita.2G206300, Seita.2G074400, Seita.9G310000, Seita.8G223000, Seita.9G314500, Seita.7G011200, Seita.4G059300, Seita.1G081900, Seita.6G225300, Seita.3G077800, Seita.4G055800, Seita.2G407100, Seita.9G071800, Seita.6G016200, Seita.5G222800, Seita.6G228300, Seita.8G174700, Seita.8G141600, Seita.2G421300, Seita.3G129100, Seita.3G309300,
Seita.5G141000, Seita.5G266000, Seita.2G181900, Seita.9G143800, Seita.4G057900, Seita.9G435400, Seita.6G231600, Seita.7G134600, Seita.9G229600, Seita.5G188200, Seita.2G421400, Seita.2G262500, Seita.2G180900, Seita.6G231500, Seita.5G358000, Seita.9G255600, Seita.3G387700, Seita.9G490200, Seita.7G098100, Seita.3G054700, Seita.2G317300, Seita.8G196100, Seita.5G194700, Seita.1G349300, Seita.3G197300,
Seita.1G108300, Seita.9G291800, Seita.9G435300, Seita.9G537800, Seita.8G018700, Seita.4G283800, Seita.7G222200, Seita.2G037200, Seita.6G243400, Seita.3G007600, Seita.6G187200, Seita.4G206500, Seita.9G189100, Seita.1G334900, Seita.3G147000, Seita.4G291100, Seita.7G063700, Seita.J026900, Seita.8G228900, Seita.1G126500, Seita.1G221500, Seita.9G522500, Seita.1G067400, Seita.2G109200, Seita.2G033200,
Seita.7G322700, Seita.9G232200, Seita.7G143900, Seita.5G096600, Seita.6G083400, Seita.4G227900, Seita.5G079700, Seita.3G285300, Seita.9G048600, Seita.9G076500, Seita.2G315600, Seita.3G135800, Seita.5G335500, Seita.3G000800, Seita.6G035700, Seita.7G232800, Seita.2G170300, Seita.2G193000, Seita.1G344400, Seita.7G290100, Seita.4G045800, Seita.6G022400, Seita.6G019800, Seita.9G309800, Seita.6G019600,
Seita.9G347500, Seita.5G422400, Seita.3G043200, Seita.5G012500, Seita.1G363200, Seita.9G231900, Seita.1G216400, Seita.9G569700, Seita.1G187400, Seita.2G173800, Seita.5G003900, Seita.2G358300, Seita.4G273100, Seita.8G226600, Seita.5G186700, Seita.9G173600, Seita.1G052600, Seita.5G290300, Seita.8G252600, Seita.5G425600, Seita.4G077400, Seita.1G206300, Seita.7G319900, Seita.4G051400, Seita.9G517400,
Seita.2G166600, Seita.3G141600, Seita.7G219200, Seita.1G201000, Seita.9G225500, Seita.5G282500, Seita.5G375400, Seita.9G343300, Seita.9G450700, Seita.2G090800, Seita.2G251000, Seita.3G086100, Seita.6G083500, Seita.9G559800, Seita.2G184700, Seita.1G343700, Seita.6G076900, Seita.4G083000, Seita.3G285200, Seita.5G298000, Seita.2G307800, Seita.9G206800, Seita.7G191200, Seita.1G116900, Seita.5G375900,
Seita.5G017300, Seita.3G251300, Seita.9G543500, Seita.3G331500, Seita.3G366600, Seita.9G052500, Seita.1G305100, Seita.4G018100, Seita.5G391100, Seita.3G182600, Seita.4G110900, Seita.6G085100, Seita.5G471200, Seita.3G392900, Seita.1G218400, Seita.9G210200, Seita.9G489600, Seita.2G189700, Seita.2G321800, Seita.4G231400, Seita.5G275300, Seita.2G060000, Seita.4G226400, Seita.1G187700, Seita.3G326400,
Seita.2G436100, Seita.3G371300, Seita.4G063700, Seita.2G346500, Seita.9G171700, Seita.9G555900, Seita.6G019900, Seita.9G491400, Seita.4G018300, Seita.9G320600, Seita.9G371600, Seita.2G181800, Seita.2G405600, Seita.3G357800, Seita.2G418600, Seita.4G282200, Seita.6G046700, Seita.1G332500, Seita.6G156700, Seita.5G198100, Seita.2G045500, Seita.3G306100, Seita.4G054800, Seita.3G276700, Seita.2G352200,
Seita.3G166000, Seita.6G156600, Seita.J001100, Seita.8G051300, Seita.9G119200, Seita.2G293800, Seita.9G110400, Seita.9G361400, Seita.9G177300, Seita.9G034800, Seita.5G391000, Seita.2G385100, Seita.3G170800, Seita.5G460900, Seita.3G401500, Seita.3G361900, Seita.5G197900, Seita.3G191700, Seita.8G247700, Seita.5G022400, Seita.2G053700, Seita.2G172900, Seita.5G007200, Seita.7G318800, Seita.6G070900,
Seita.5G140300, Seita.1G123800, Seita.5G146400, Seita.1G357500, Seita.1G101700, Seita.4G075600, Seita.7G224200, Seita.2G298000, Seita.6G046400, Seita.1G105600, Seita.5G046500, Seita.4G059400, Seita.7G121800, Seita.7G279900, Seita.9G478900, Seita.9G188900, Seita.2G274000, Seita.5G374500, Seita.7G056400, Seita.1G280900, Seita.3G312500, Seita.8G159900, Seita.9G543100, Seita.8G247100, Seita.6G211100,
Seita.3G002700, Seita.3G019200, Seita.5G249100, Seita.4G200800, Seita.9G450600, Seita.4G118700, Seita.6G194000

Targets with a motif in a conserved element (1744):
Seita.7G096500, Seita.6G062800, Seita.3G253700, Seita.3G183100, Seita.7G234200, Seita.3G171900, Seita.3G267000, Seita.4G257700, Seita.3G237400, Seita.2G271500, Seita.9G411400, Seita.7G046900, Seita.4G189600, Seita.6G207400, Seita.7G283200, Seita.2G209700, Seita.9G171000, Seita.3G159700, Seita.6G075100, Seita.2G355300, Seita.5G268300, Seita.5G355400, Seita.6G084600, Seita.4G276200, Seita.9G132800,
Seita.2G307700, Seita.5G042800, Seita.3G187500, Seita.9G053600, Seita.8G113400, Seita.5G136800, Seita.6G029500, Seita.1G090100, Seita.7G098500, Seita.9G040900, Seita.7G305800, Seita.9G546200, Seita.9G393600, Seita.7G111400, Seita.9G213500, Seita.9G454600, Seita.9G303700, Seita.3G334500, Seita.5G424700, Seita.5G286900, Seita.1G211400, Seita.7G006300, Seita.2G036800, Seita.1G099900, Seita.2G142400,
Seita.3G366200, Seita.8G034300, Seita.1G023900, Seita.8G011400, Seita.5G222100, Seita.2G058300, Seita.3G239100, Seita.4G055900, Seita.5G346200, Seita.4G210400, Seita.5G340800, Seita.2G127000, Seita.3G273100, Seita.9G178800, Seita.3G004200, Seita.1G047000, Seita.2G320900, Seita.2G243300, Seita.9G513400, Seita.4G018800, Seita.3G319000, Seita.2G419000, Seita.1G209100, Seita.2G400200, Seita.9G305700,
Seita.2G004600, Seita.6G021600, Seita.5G289600, Seita.9G526300, Seita.2G405700, Seita.2G240900, Seita.6G187500, Seita.9G501400, Seita.3G196100, Seita.9G461700, Seita.6G129500, Seita.3G210100, Seita.9G556900, Seita.1G333100, Seita.6G058700, Seita.8G152400, Seita.1G277700, Seita.1G199400, Seita.9G009500, Seita.5G129400, Seita.7G140200, Seita.7G188100, Seita.7G230800, Seita.1G242300, Seita.2G235600,
Seita.9G073000, Seita.8G163600, Seita.2G389900, Seita.1G285100, Seita.9G036400, Seita.3G166300, Seita.7G179600, Seita.4G280900, Seita.9G533300, Seita.5G156100, Seita.5G442100, Seita.1G015400, Seita.3G081100, Seita.7G072600, Seita.1G240700, Seita.1G377500, Seita.9G516600, Seita.3G192100, Seita.5G248500, Seita.6G068800, Seita.7G331800, Seita.2G023100, Seita.6G247500, Seita.2G061000, Seita.4G078300,
Seita.3G181100, Seita.5G114200, Seita.5G052600, Seita.9G091900, Seita.2G369100, Seita.2G213100, Seita.1G180800, Seita.4G018700, Seita.7G269200, Seita.7G087100, Seita.5G402300, Seita.6G124200, Seita.5G045100, Seita.7G229000, Seita.9G425600, Seita.2G165900, Seita.3G254800, Seita.3G238500, Seita.7G219600, Seita.5G262200, Seita.9G454700, Seita.2G393500, Seita.7G111500, Seita.1G100900, Seita.2G409000,
Seita.9G007900, Seita.5G267900, Seita.6G251000, Seita.7G041700, Seita.7G283300, Seita.1G199100, Seita.1G046200, Seita.9G441500, Seita.7G289900, Seita.4G047300, Seita.3G362500, Seita.5G229200, Seita.3G353100, Seita.7G176700, Seita.8G016800, Seita.9G411300, Seita.7G164700, Seita.3G328100, Seita.3G214300, Seita.1G356100, Seita.2G272700, Seita.2G212300, Seita.3G344400, Seita.7G113000, Seita.5G104700,
Seita.2G204000, Seita.3G225700, Seita.6G050200, Seita.7G240000, Seita.1G195200, Seita.9G101600, Seita.3G346300, Seita.9G521400, Seita.7G214400, Seita.5G058400, Seita.7G151100, Seita.5G085400, Seita.5G087500, Seita.3G270100, Seita.4G280700, Seita.3G354800, Seita.6G185600, Seita.3G027900, Seita.4G208500, Seita.6G145400, Seita.3G155500, Seita.3G029900, Seita.5G316600, Seita.J003800, Seita.1G369900,
Seita.2G294500, Seita.7G136800, Seita.2G214200, Seita.7G206200, Seita.2G347900, Seita.9G464300, Seita.3G027300, Seita.4G073000, Seita.7G328200, Seita.7G194300, Seita.9G249400, Seita.9G023900, Seita.3G198400, Seita.5G105500, Seita.9G082800, Seita.2G318800, Seita.6G181600, Seita.6G253600, Seita.9G579900, Seita.2G362700, Seita.3G286600, Seita.6G086300, Seita.9G154200, Seita.6G111600, Seita.6G254900,
Seita.5G465400, Seita.3G174500, Seita.9G575300, Seita.1G369800, Seita.2G304600, Seita.5G165500, Seita.4G096700, Seita.9G220300, Seita.2G289700, Seita.9G028300, Seita.9G239400, Seita.5G018800, Seita.3G184600, Seita.7G268400, Seita.5G126500, Seita.9G540600, Seita.2G413200, Seita.9G400200, Seita.3G259600, Seita.8G146900, Seita.2G303500, Seita.3G243000, Seita.4G042700, Seita.1G035100, Seita.7G051700,
Seita.6G158200, Seita.3G174400, Seita.9G168700, Seita.3G351400, Seita.4G095200, Seita.5G381700, Seita.9G078400, Seita.5G214200, Seita.5G325500, Seita.9G438700, Seita.7G296800, Seita.9G540700, Seita.4G212500, Seita.7G327900, Seita.7G289100, Seita.2G109600, Seita.2G108200, Seita.9G399500, Seita.4G173000, Seita.6G153100, Seita.9G445300, Seita.3G357400, Seita.2G132200, Seita.4G060800, Seita.2G300800,
Seita.3G255700, Seita.9G427100, Seita.9G397400, Seita.3G226500, Seita.2G111300, Seita.2G274400, Seita.4G124000, Seita.2G043000, Seita.9G404900, Seita.9G058700, Seita.9G456800, Seita.4G049600, Seita.3G373100, Seita.8G007000, Seita.9G200400, Seita.5G261100, Seita.1G330500, Seita.2G131700, Seita.5G104900, Seita.9G228900, Seita.5G321000, Seita.5G356900, Seita.9G147100, Seita.6G170600, Seita.8G027200,
Seita.2G289900, Seita.3G024900, Seita.9G328300, Seita.1G201100, Seita.1G316500, Seita.2G191200, Seita.5G358500, Seita.7G107200, Seita.3G042200, Seita.8G167700, Seita.3G295200, Seita.2G139600, Seita.7G231100, Seita.5G339300, Seita.3G103100, Seita.1G297200, Seita.2G043200, Seita.8G020700, Seita.7G333200, Seita.5G129500, Seita.7G159300, Seita.7G213600, Seita.9G470200, Seita.9G062400, Seita.7G106400,
Seita.2G192000, Seita.2G250800, Seita.5G467200, Seita.3G370700, Seita.2G223500, Seita.2G445000, Seita.8G036400, Seita.2G357500, Seita.9G258000, Seita.7G071400, Seita.1G283400, Seita.6G057000, Seita.3G066500, Seita.7G201200, Seita.5G315300, Seita.4G261400, Seita.1G047100, Seita.3G334900, Seita.5G213900, Seita.9G028100, Seita.5G301000, Seita.2G443600, Seita.5G114600, Seita.5G232300, Seita.4G192500,
Seita.4G110200, Seita.9G231600, Seita.7G014200, Seita.9G104300, Seita.1G137700, Seita.1G343800, Seita.9G384100, Seita.3G362700, Seita.5G414500, Seita.5G385000, Seita.6G088700, Seita.3G189500, Seita.1G099800, Seita.5G071400, Seita.1G184100, Seita.3G163900, Seita.6G059800, Seita.5G104600, Seita.3G354500, Seita.4G110300, Seita.4G066600, Seita.6G211500, Seita.2G001300, Seita.9G091000, Seita.1G105200,
Seita.6G060400, Seita.5G390100, Seita.3G012200, Seita.8G009900, Seita.2G278000, Seita.4G164000, Seita.3G080800, Seita.8G129200, Seita.7G249000, Seita.9G464400, Seita.7G157100, Seita.6G221100, Seita.9G436100, Seita.2G351500, Seita.7G195800, Seita.1G059400, Seita.6G027400, Seita.5G340000, Seita.9G395400, Seita.3G017000, Seita.9G261900, Seita.2G044300, Seita.3G361800, Seita.5G333700, Seita.7G225100,
Seita.5G395200, Seita.9G031600, Seita.9G468800, Seita.6G184600, Seita.1G290700, Seita.5G146300, Seita.9G453500, Seita.8G012300, Seita.9G548500, Seita.3G015700, Seita.1G364300, Seita.5G195300, Seita.7G099100, Seita.3G153000, Seita.3G231500, Seita.9G430100, Seita.6G140600, Seita.4G187500, Seita.2G078900, Seita.6G100400, Seita.3G350900, Seita.3G046500, Seita.9G574900, Seita.9G329200, Seita.6G250100,
Seita.7G046200, Seita.6G002500, Seita.7G220200, Seita.2G395300, Seita.3G402900, Seita.7G185100, Seita.9G289600, Seita.4G267700, Seita.1G355000, Seita.7G076000, Seita.3G172300, Seita.4G159700, Seita.9G414500, Seita.7G109000, Seita.5G048300, Seita.9G203600, Seita.6G155200, Seita.7G207500, Seita.4G032800, Seita.3G240400, Seita.5G131400, Seita.5G052000, Seita.4G105700, Seita.1G350000, Seita.9G155300,
Seita.1G289300, Seita.4G095000, Seita.3G218800, Seita.3G056700, Seita.4G241800, Seita.3G062500, Seita.3G049600, Seita.9G572300, Seita.7G101400, Seita.2G325100, Seita.6G241600, Seita.2G364900, Seita.2G350000, Seita.7G160800, Seita.4G072900, Seita.5G120600, Seita.2G167000, Seita.9G347100, Seita.3G077900, Seita.2G037500, Seita.2G306400, Seita.9G449100, Seita.7G005400, Seita.9G205000, Seita.9G214900,
Seita.4G224700, Seita.1G044100, Seita.9G153800, Seita.9G408100, Seita.3G062600, Seita.2G300600, Seita.9G126500, Seita.7G117400, Seita.2G047300, Seita.5G129300, Seita.2G213300, Seita.3G153300, Seita.1G072900, Seita.3G389400, Seita.2G411200, Seita.5G046900, Seita.1G333500, Seita.1G319000, Seita.3G089800, Seita.3G331200, Seita.8G105200, Seita.1G000500, Seita.3G343300, Seita.1G370800, Seita.6G050300,
Seita.4G283400, Seita.5G233200, Seita.1G273100, Seita.4G207200, Seita.5G060000, Seita.2G386500, Seita.5G460300, Seita.1G289200, Seita.5G396700, Seita.9G114600, Seita.2G353900, Seita.7G171600, Seita.9G375800, Seita.1G059900, Seita.1G245400, Seita.2G341400, Seita.2G039400, Seita.1G039600, Seita.9G120300, Seita.5G002200, Seita.9G467000, Seita.9G117800, Seita.2G055300, Seita.3G275300, Seita.4G098200,
Seita.8G021600, Seita.2G186400, Seita.5G436700, Seita.4G210300, Seita.2G390800, Seita.1G377100, Seita.9G039100, Seita.8G250600, Seita.9G312900, Seita.8G015800, Seita.3G330100, Seita.7G026800, Seita.7G287800, Seita.5G229600, Seita.6G062600, Seita.9G049500, Seita.3G076200, Seita.6G113200, Seita.1G125600, Seita.5G342000, Seita.5G347700, Seita.4G194500, Seita.8G016600, Seita.5G395700, Seita.8G119600,
Seita.J003600, Seita.9G485000, Seita.3G014700, Seita.6G224700, Seita.3G401100, Seita.6G097200, Seita.3G382000, Seita.7G244000, Seita.9G575000, Seita.1G374100, Seita.8G054400, Seita.1G361600, Seita.3G307200, Seita.4G102000, Seita.9G040800, Seita.9G340400, Seita.7G237000, Seita.2G205400, Seita.7G301300, Seita.6G180600, Seita.3G144900, Seita.5G318000, Seita.5G339700, Seita.2G230700, Seita.9G025100,
Seita.9G121600, Seita.7G332900, Seita.9G183600, Seita.4G172800, Seita.8G151400, Seita.6G083700, Seita.1G337300, Seita.9G340000, Seita.9G499500, Seita.6G093300, Seita.5G349800, Seita.2G426500, Seita.5G247400, Seita.9G093600, Seita.6G023400, Seita.7G258400, Seita.6G183300, Seita.5G327800, Seita.7G112500, Seita.9G073800, Seita.2G428500, Seita.6G143300, Seita.2G185500, Seita.2G274500, Seita.9G434700,
Seita.6G166700, Seita.4G043000, Seita.2G271800, Seita.8G124200, Seita.1G165600, Seita.5G358700, Seita.5G355500, Seita.5G354600, Seita.1G341200, Seita.2G253300, Seita.1G094900, Seita.5G124800, Seita.5G061900, Seita.5G279100, Seita.9G237800, Seita.7G288200, Seita.9G119900, Seita.2G279500, Seita.3G308800, Seita.5G229700, Seita.8G252700, Seita.5G250100, Seita.9G176300, Seita.6G221600, Seita.1G082700,
Seita.3G249800, Seita.2G007300, Seita.1G373500, Seita.6G218500, Seita.2G051000, Seita.6G178200, Seita.5G123300, Seita.5G370100, Seita.5G164900, Seita.7G126300, Seita.5G120200, Seita.3G210800, Seita.7G284400, Seita.7G094300, Seita.6G190000, Seita.9G097700, Seita.5G145700, Seita.1G296900, Seita.9G007300, Seita.7G108000, Seita.7G132500, Seita.7G267200, Seita.8G031200, Seita.3G386700, Seita.3G145400

Regulon: Seita.2G077200 targets
